Methionine biosynthesis in Deinococcus radiodurans R1 ATCC 13939 DSM 20539

Genome GCF_000008565.1 (Deinococcota); 7 of 10 orthologous groups present.

- ThrA, Homoserine dehydrogenase (COG0460; EC 1.1.1.3): DR_RS06590 (WP_010887921.1, 325 aa)
  (1) L-homoserine + NAD(+) = L-aspartate 4-semialdehyde + NADH + H(+). (2) L-homoserine + NADP(+) = L-aspartate 4-semialdehyde + NADPH + H(+)
- MetC, Cystathionine gamma-synthase (COG0626; EC 2.5.1.48): DR_RS04750 (WP_010887566.1, 392 aa)
  O-succinyl-L-homoserine + L-cysteine = L,L-cystathionine + succinate + H(+)
- MET2, Homoserine O-acetyltransferase (COG2021; EC 2.3.1.31): DR_RS04510 (WP_010887517.1, 334 aa)
  L-homoserine + acetyl-CoA = O-acetyl-L-homoserine + CoA
- MET17, O-acetylhomoserine sulfhydrylase (COG2873; EC 2.5.1.49): DR_RS04515 (WP_187767762.1, 444 aa), DR_RS11220 (WP_010888817.1, 418 aa)
  O-acetyl-L-homoserine + methanethiol = L-methionine + acetate + H(+)
- MetH1, Methionine synthase I (cobalamin-dependent), methyltransferase domain (COG0646; EC 2.1.1.13): DR_RS04990 (WP_010887611.1, 1258 aa)
  (6S)-5-methyl-5,6,7,8-tetrahydrofolate + L-homocysteine = (6S)-5,6,7,8-tetrahydrofolate + L-methionine
- MetH2, Methionine synthase I, cobalamin-binding domain (COG1410; EC 2.1.1.13): DR_RS04990 (WP_010887611.1, 1258 aa)
  (6S)-5-methyl-5,6,7,8-tetrahydrofolate + L-homocysteine = (6S)-5,6,7,8-tetrahydrofolate + L-methionine
- MetK, S-adenosylmethionine synthetase (COG0192; EC 2.5.1.6): DR_RS03335 (WP_010887285.1, 408 aa)
  L-methionine + ATP + H2O = S-adenosyl-L-methionine + phosphate + diphosphate
Not found in this genome: MetA (COG1897), MetE (COG0620), MetK2 (COG1812)
